# Ly96
Organism: Mus musculus (translated from human by orthology)
Identifier: Q9JHF9
Protein name: Lymphocyte antigen 96

Regulation collected from pathway and interaction resources:
Sftpd (Pulmonary surfactant-associated protein D) acts on Ly96 [CellTalkDB, Fantom5, InnateDB, STRING, iTALK; PMID 18991397, 18990700]
Bgn (Biglycan) acts on Ly96 [CellTalkDB, EMBRACE, Fantom5, STRING, Wang, iTALK; PMID 32196115]
Lyn (Tyrosine-protein kinase Lyn) acts on Ly96 [PhosphoSite, iPTMnet; PMID 21918188]
Myc (Myc proto-oncogene protein) inhibits Ly96 [SPIKE; PMID 17093053]
Spi1 (Transcription factor PU.1) acts on Ly96 [SPIKE; PMID 19632992]
Signalling regulators without a cited paper, each activates Ly96: Cd14, Il10 [Wang]
Creb5 represses transcription of Ly96 [SIGNOR, TRRUST, DoRothEA confidence D; PMID 21132541]
Elk1 (ETS domain-containing protein Elk-1) regulates transcription of Ly96 [DoRothEA-reviews, DoRothEA confidence A; PMID 19687146]
Foxp3 (Forkhead box protein P3) regulates transcription of Ly96 [HTRIdb; PMID 20554955]
Spi1 (Transcription factor PU.1) induces transcription of Ly96 [ARACNe-GTEx, ExTRI, PAZAR, TFe, DoRothEA confidence A; PMID 19632992]
Stat1 induces transcription of Ly96 [ExTRI, PAZAR, TRRUST, DoRothEA confidence A; PMID 21572044]
Phosphorylation at Tyr131 by Lyn [PhosphoSite]
Binding partners, no direction known: Ly86 [HINT, InnateDB; PMID 15852007, 19060881]; Tlr2 [HPRD, InnateDB, Wang; PMID 11160242]